S-adenosyl-L-methionine biosynthesis in Xenorhabdus nematophila ATCC 19061

Class: Amino-acid biosynthesis. Proteins placed by automatic annotation (unreviewed entries).

Sub-pathway: S-adenosyl-L-methionine from L-methionine
Step 1 of 1: methionine adenosyltransferase (EC 2.5.1.6). Genes: metK (XNC1_1024, D3V8P7)
  L-methionine + ATP + H2O = S-adenosyl-L-methionine + phosphate + diphosphate [RHEA:21080]
